# Protein modification > phosphorylation > protein kinase (NAK)

Organism: Tripterygium wilfordii
Source: MapMan bin assignment (PLAZA 5.0)

Genes assigned to this bin (4):
TWI53G1678 TWI15G0752 TWI60G0446 TWI73G0181

Identifier: 18.4.13
Parent bin: Protein modification > phosphorylation
